# Protein translocation > peroxisome > PEX19 insertion system > chaperone component PEX19

Organism: Spirodela polyrhiza
Source: MapMan bin assignment (PLAZA 5.0)

Genes assigned to this bin (1):
- Spipo16G0012400

Identifier: 23.4.2.1
Parent bin: Protein translocation > peroxisome > PEX19 insertion system
